A KEGG organism pathway
Organism: Yokenella regensburgei (Prokaryotes > Bacteria > Enterobacteria > Yokenella)
Derived from the reference map by orthology, which does not show that the pathway is active here.

## Reactions
  5-Oxoproline => L-Glutamate. ATP + 5-Oxoproline + 2 H2O <=> ADP + Orthophosphate + L-Glutamate (R00251, EC 3.5.2.9). Catalysed by 5-oxoprolinase (ATP-hydrolysing) subunit A: pxpA (HEC60_00715); 5-oxoprolinase (ATP-hydrolysing) subunit B: pxpB (HEC60_00705); 5-oxoprolinase (ATP-hydrolysing) subunit C: HEC60_00710.
  Glutathione => Cys-Gly + L-Glutamate. Glutathione + H2O <=> Cys-Gly + L-Glutamate (R00494, EC 3.4.19.13). Catalysed by gamma-glutamyltranspeptidase / glutathione hydrolase: ggt (HEC60_16580).
  Glutathione + L-Amino acid => (5-L-Glutamyl)-L-amino acid + Cys-Gly. Glutathione + L-Amino acid <=> Cys-Gly + (5-L-Glutamyl)-L-amino acid (R01262, EC 2.3.2.2). Catalysed by gamma-glutamyltranspeptidase / glutathione hydrolase: ggt.
  R-S-Glutathione => R-S-Cysteinylglycine + L-Glutamate. R-S-Glutathione + H2O <=> R-S-Cysteinylglycine + L-Glutamate (R03916, EC 2.3.2.2). Catalysed by gamma-glutamyltranspeptidase / glutathione hydrolase: ggt.
  Glutathione <=> Cys-Gly + 5-Oxoproline (R11861, EC 4.3.2.7). Catalysed by glutathione-specific gamma-glutamylcyclotransferase: HEC60_07165.

This pathway is Glutathione metabolism - Yokenella regensburgei.
KEGG pathway yre00480
Class: Metabolism > Metabolism of other amino acids

## Modules complete in this genome
  Glutathione biosynthesis, glutamate => glutathione (M00118)
